One subsystem of AGORA2 uncultured Anaerotruncus sp ERR1022410, a genome-scale metabolic model of uncultured Anaerotruncus sp ERR1022410, version 2.01: 15 reactions and 13 genes.

1. dihydroxy-acid dehydratase (2,3-dihydroxy-3-methylbutanoate), EC 4.2.1.9
   (R)-2,3-Dihydroxy-3-methylbutanoate → 3-methyl-2-oxobutanoate + H2O  (cytosol)
   Genes: uncultured_Anaerotruncus_sp_ERR1022410.RAST.CDS.295

2. 3-methyl-2-oxobutanoate synthase, EC 2.3.3.13, 4.1.3.12
   3-Carboxy-3-hydroxy-4-methylpentanoate + CoA + H+ ⇌ 3-methyl-2-oxobutanoate + Acetyl-CoA + H2O  (cytosol)
   Genes: uncultured_Anaerotruncus_sp_ERR1022410.RAST.CDS.5489 or uncultured_Anaerotruncus_sp_ERR1022410.RAST.CDS.1739

3. Valine Transaminase, EC 2.6.1.42, 2.6.1.6
   2-Oxoglutarate + L-valine ⇌ 3-methyl-2-oxobutanoate + L-glutamate  (cytosol)
   Genes: uncultured_Anaerotruncus_sp_ERR1022410.RAST.CDS.2565 or uncultured_Anaerotruncus_sp_ERR1022410.RAST.CDS.5312

4. Isoleucine Transaminase, EC 2.6.1.42
   2-Oxoglutarate + L-isoleucine ⇌ 3-methyl-2-oxopentanoate + L-glutamate  (cytosol)
   Genes: uncultured_Anaerotruncus_sp_ERR1022410.RAST.CDS.2565 or uncultured_Anaerotruncus_sp_ERR1022410.RAST.CDS.5312

5. Leucine Transaminase, EC 2.6.1.42, 2.6.1.6, 2.6.1.67
   2-Oxoglutarate + L-leucine ⇌ 4-methyl-2-oxopentanoate + L-glutamate  (cytosol)
   Genes: uncultured_Anaerotruncus_sp_ERR1022410.RAST.CDS.2565 or uncultured_Anaerotruncus_sp_ERR1022410.RAST.CDS.5312

6. Dihydroxy-acid dehydratase (2,3-dihydroxy-3-methylpentanoate), EC 4.2.1.9
   (R)-2,3-Dihydroxy-3-methylpentanoate → 3-methyl-2-oxopentanoate + H2O  (cytosol)
   Genes: uncultured_Anaerotruncus_sp_ERR1022410.RAST.CDS.295

7. (2R,3S)-3-methylmalate:NAD+ oxidoreductase
   D-erythro-3-Methylmalate + NAD+ → 2-Oxobutanoate + CO2 + NADH  (cytosol)
   Genes: uncultured_Anaerotruncus_sp_ERR1022410.RAST.CDS.1735

8. (S)-2-Aceto-2-hydroxybutanoate pyruvate-lyase (carboxylating), EC 2.2.1.6
   2-Oxobutanoate + Hydroxy ethyl Thiamin diphosphate ⇌ (S)-2-Aceto-2-hydroxybutanoate + Thiamine diphosphate  (cytosol)
   Genes: uncultured_Anaerotruncus_sp_ERR1022410.RAST.CDS.293 and uncultured_Anaerotruncus_sp_ERR1022410.RAST.CDS.294

9. pyruvatethiamin diphosphate acetaldehydetransferase, EC 2.2.1.6
   H+ + Pyruvate + Thiamine diphosphate → CO2 + Hydroxy ethyl Thiamin diphosphate  (cytosol)
   Genes: uncultured_Anaerotruncus_sp_ERR1022410.RAST.CDS.293 and uncultured_Anaerotruncus_sp_ERR1022410.RAST.CDS.294

10. 3-isopropylmalate dehydrogenase (EC 1.1.1.85)
   3-Carboxy-2-hydroxy-4-methylpentanoate + NAD+ ⇌ 3-Carboxy-4-methyl-2-oxopentanoate + H+ + NADH  (cytosol)
   Genes: uncultured_Anaerotruncus_sp_ERR1022410.RAST.CDS.1735

11. 2-Oxo-4-methyl-3-carboxypentanoate decarboxylation, EC 1.1.1.85
   3-Carboxy-4-methyl-2-oxopentanoate + H+ → 4-methyl-2-oxopentanoate + CO2  (cytosol)

12. 3-isopropylmalate dehydratase, EC 4.2.1.33
   3-Carboxy-2-hydroxy-4-methylpentanoate ⇌ 2-Isopropylmaleate + H2O  (cytosol)
   Genes: uncultured_Anaerotruncus_sp_ERR1022410.RAST.CDS.1737 or (uncultured_Anaerotruncus_sp_ERR1022410.RAST.CDS.1737 and uncultured_Anaerotruncus_sp_ERR1022410.RAST.CDS.1738) or uncultured_Anaerotruncus_sp_ERR1022410.RAST.CDS.1738

13. 2-isopropylmalate hydratase, EC 4.2.1.33
   2-Isopropylmaleate + H2O ⇌ 3-Carboxy-3-hydroxy-4-methylpentanoate  (cytosol)
   Genes: uncultured_Anaerotruncus_sp_ERR1022410.RAST.CDS.1737 or (uncultured_Anaerotruncus_sp_ERR1022410.RAST.CDS.1738 and uncultured_Anaerotruncus_sp_ERR1022410.RAST.CDS.1737) or uncultured_Anaerotruncus_sp_ERR1022410.RAST.CDS.1738

14. ketol-acid reductoisomerase (2,3-dihydroxy-3-methylbutanoate), EC 1.1.1.86
   (R)-2,3-Dihydroxy-3-methylbutanoate + NADP+ ⇌ 2-Oxo-3-hydroxyisovalerate + H+ + NADPH  (cytosol)
   Genes: uncultured_Anaerotruncus_sp_ERR1022410.RAST.CDS.291

15. Methylmalonyl Coenzyme A Decarboxylase, EC 4.1.1.9
   H+ + (S)-methylmalonyl-CoA(5-) → CO2 + Propanoyl-CoA  (cytosol)
   Genes: uncultured_Anaerotruncus_sp_ERR1022410.RAST.CDS.2893 or uncultured_Anaerotruncus_sp_ERR1022410.RAST.CDS.4025

Subsystem: Valine, leucine, and isoleucine metabolism